Organism: Micromonas commoda
Source: MapMan bin assignment (PLAZA 5.0)

Genes assigned to this bin (2):
- MCO07G335
- MCO11G402

MapMan bin: Cell cycle organisation > organelle division > plastid division > FtsZ prokaryotic-tubulin filaments > component FtsZ1
Identifier: 13.6.1.1.1
Parent bin: Cell cycle organisation > organelle division > plastid division > FtsZ prokaryotic-tubulin filaments
